Organism: Fusarium euwallaceae. Proteins placed by automatic annotation (unreviewed entries).

Other members. Genes: BHE90_014185 (A0A430L6Q4), BHE90_013013 (A0A430LA17), BHE90_012396 (A0A430LBW2)

Pathway: protein sumoylation (protein modification) in Fusarium euwallaceae.
